MapMan bin: Lipid metabolism > fatty acid biosynthesis > citrate shuttle > ATP-dependent citrate lyase heterodimer > alpha chain
Species: Lonicera japonica
Database: MapMan bin assignment (PLAZA 5.0)
Identifier: 5.1.1.2.1
Parent bin: Lipid metabolism > fatty acid biosynthesis > citrate shuttle > ATP-dependent citrate lyase heterodimer

Genes assigned to this bin (4):
Lju99C8G18, Lj6C699T9, Lj3C1054T10, Lj6A808T45
